# Nutrient uptake > metal homeostasis > iron > regulation > bHLH-Ib-class iron/copper homeostasis regulator

Organism: Avicennia marina
Source: MapMan bin assignment (PLAZA 5.0)

Genes assigned to this bin (1):
- MSTRG.19813

Identifier: 25.4.2.1.6
Parent bin: Nutrient uptake > metal homeostasis > iron > regulation
